# Non-homologous end-joining - Gordonia rubripertincta
KEGG pathway gru03450
Organism: Gordonia rubripertincta (Prokaryotes > Bacteria > Actinomycetota > Gordonia)
The steps and any description are KEGG's general ones. This genome's genes are matched to them by orthology.
Class: Genetic Information Processing > Replication and repair

## Genes
- ykoV (GCWB2_22525): putative DNA repair protein YkoV [K10979]
- GCWB2_22530: Putative DNA ligase-like protein [K01971; EC 6.5.1.1]
